One subsystem of Path2Models BMID000000140253, a genome-scale metabolic model of Rahnella sp. (strain Y9602): 12 reactions and 15 genes.
The model assigns no subsystems; reactions are grouped by the KEGG pathway of their KEGG reaction, so a group may be only a fragment of its pathway. Arrows are two-way because the pipeline did not curate directions.

1. ATP:(R)-glycerate 3-phosphotransferase, EC 2.7.1.31
   H(+) + 3-phospho-D-glycerate + ADP <-> D-glycerate + ATP  (intracellular)
   Genes: Rahaq_0299 or Rahaq_0656

2. ATP:glycerone phosphotransferase, EC 2.7.1.29
   H(+) + ADP + glycerone phosphate <-> ATP + glycerone  (intracellular)
   Genes: Rahaq_3850

3. glycerol:NAD+ 2-oxidoreductase, EC 1.1.1.1, 1.1.1.14, 1.1.1.287, 1.1.1.6, 1.1.99.22
   H(+) + NADH(2-) + glycerone <-> NAD(+) + alditol  (intracellular)
   Genes: Rahaq_1939 or Rahaq_2167 or Rahaq_2414

4. ATP:glycerol 3-phosphotransferase, EC 2.7.1.30
   H(+) + sn-glycerol 3-phosphate(2-) + ADP <-> ATP + alditol  (intracellular)
   Genes: Rahaq_4316

5. glycerol:NADP+ 2-oxidoreductase (glycerone-forming), EC 1.1.1.-, 1.1.1.156
   H(+) + glycerone + NADPH <-> NADP(+) + alditol  (intracellular)
   Genes: Rahaq_1939 or Rahaq_2167 or Rahaq_2414

6. sn-glycerol-3-phosphate phosphohydrolase, EC 3.1.3.21
   H2O + sn-glycerol 3-phosphate(2-) <-> alditol + phosphate  (intracellular)
   Genes: Rahaq_4316

7. Digalactosyl-diacylglycerol galactohydrolase, EC 3.2.1.22
   3-[alpha-D-galactosyl-(1->6)-beta-D-galactosyl]-1,2-diacyl-sn-glycerol + H2O <-> D-galactopyranose + 1,2-diacyl-3-beta-D-galactosyl-sn-glycerol  (intracellular)
   Genes: Rahaq_0019 or Rahaq_2682

8. acyl-CoA:1-acyl-sn-glycerol-3-phosphate 2-O-acyltransferase, EC 2.3.1.51
   a 1,2-diacylglycerol-3-phosphate + CoA <-> 1-acyl-sn-glycerol 3-phosphate + acyl-CoA  (intracellular)
   Genes: Rahaq_0640

9. acyl-CoA:sn-glycerol-3-phosphate 1-O-acyltransferase, EC 2.3.1.15
   CoA + 1-acyl-sn-glycerol 3-phosphate <-> acyl-CoA + sn-glycerol 3-phosphate(2-)  (intracellular)
   Genes: Rahaq_0616 or Rahaq_2958 or Rahaq_4096

10. Phosphatidylglycerol:membrane-derived-oligosaccharide-D-glucose glycerophosphotransferase, EC 2.7.8.20
   Diglucosyl-diacylglycerol + sn-glycerol 3-phosphate(2-) <-> Glycerophosphoglycoglycerolipid + 1,2-diacyl-sn-glycerol  (intracellular)
   Genes: Rahaq_2728

11. ATP:1,2-diacylglycerol 3-phosphotransferase, EC 2.7.1.107
   H(+) + a 1,2-diacylglycerol-3-phosphate + ADP <-> ATP + 1,2-diacyl-sn-glycerol  (intracellular)
   Genes: Rahaq_4095

12. 1,2-diacyl-sn-glycerol 3-phosphate phosphohydrolase, EC 3.1.3.4, 3.1.3.81
   1,2-diacyl-sn-glycerol + phosphate <-> a 1,2-diacylglycerol-3-phosphate + H2O  (intracellular)
   Genes: Rahaq_4095

Subsystem: Glycerolipid metabolism